# Lysine biosynthesis - Ziziphus jujuba (Chinese jujube)
KEGG pathway zju00300
Organism: Ziziphus jujuba (Chinese jujube) (Eukaryotes > Plants > Eudicots > Buckthorn family)
Derived from the reference map by orthology, which does not show that the pathway is active here.
Class: Metabolism > Amino acid metabolism

Lysine biosynthesis, DAP aminotransferase pathway, aspartate => lysine (module M00527, complete in this genome):
1. L-Aspartate => 4-Phospho-L-aspartate. ATP + L-Aspartate <=> ADP + 4-Phospho-L-aspartate (R00480, EC 2.7.2.4). Catalysed by aspartate kinase: 107427957, 107429585, 107429704; bifunctional aspartokinase / homoserine dehydrogenase 1: 107423468.
2. 4-Phospho-L-aspartate => L-Aspartate 4-semialdehyde. L-Aspartate 4-semialdehyde + Orthophosphate + NADP+ <=> 4-Phospho-L-aspartate + NADPH + H+ (R02291, EC 1.2.1.11). Catalysed by aspartate-semialdehyde dehydrogenase: 125418739.
3. L-Aspartate 4-semialdehyde => (2S,4S)-4-Hydroxy-2,3,4,5-tetrahydrodipicolinate. L-Aspartate 4-semialdehyde + Pyruvate <=> (2S,4S)-4-Hydroxy-2,3,4,5-tetrahydrodipicolinate + H2O (R10147, EC 4.3.3.7). Catalysed by 4-hydroxy-tetrahydrodipicolinate synthase: 107405078.
4. (2S,4S)-4-Hydroxy-2,3,4,5-tetrahydrodipicolinate => 2,3,4,5-Tetrahydrodipicolinate. 2,3,4,5-Tetrahydrodipicolinate + NAD+ + H2O <=> (2S,4S)-4-Hydroxy-2,3,4,5-tetrahydrodipicolinate + NADH + H+ (R04198, EC 1.17.1.8). Catalysed by 4-hydroxy-tetrahydrodipicolinate reductase: 107427569. Alternatively: 2,3,4,5-Tetrahydrodipicolinate + NADP+ + H2O <=> (2S,4S)-4-Hydroxy-2,3,4,5-tetrahydrodipicolinate + NADPH + H+ (R04199, EC 1.17.1.8). Catalysed by 4-hydroxy-tetrahydrodipicolinate reductase: 107427569.
5. 2,3,4,5-Tetrahydrodipicolinate <=> LL-2,6-Diaminoheptanedioate. LL-2,6-Diaminoheptanedioate + 2-Oxoglutarate <=> 2,3,4,5-Tetrahydrodipicolinate + L-Glutamate + H2O (R07613, EC 2.6.1.83). Catalysed by LL-diaminopimelate aminotransferase: 107422669, 107427460.
6. LL-2,6-Diaminoheptanedioate <=> meso-2,6-Diaminoheptanedioate (R02735, EC 5.1.1.7). Catalysed by diaminopimelate epimerase: 107432792.
7. meso-2,6-Diaminoheptanedioate => L-Lysine. meso-2,6-Diaminoheptanedioate <=> L-Lysine + CO2 (R00451, EC 4.1.1.20). Catalysed by diaminopimelate decarboxylase: 107409593.

Further reactions:
* L-Homoserine <=> L-Aspartate 4-semialdehyde. L-Homoserine + NAD+ <=> L-Aspartate 4-semialdehyde + NADH + H+ (R01773, EC 1.1.1.3). Catalysed by bifunctional aspartokinase / homoserine dehydrogenase 1: 107423468.
* L-Homoserine <=> L-Aspartate 4-semialdehyde. L-Homoserine + NADP+ <=> L-Aspartate 4-semialdehyde + NADPH + H+ (R01775, EC 1.1.1.3). Catalysed by bifunctional aspartokinase / homoserine dehydrogenase 1: 107423468.

Compounds on the reference map, across all species:
Acetyl-CoA; 2-Oxoglutarate; L-Lysine; L-Aspartate; L-Homoserine; 2-Oxoadipate; L-Aspartate 4-semialdehyde; N6-(L-1,3-Dicarboxypropyl)-L-lysine; LL-2,6-Diaminoheptanedioate; meso-2,6-Diaminoheptanedioate; L-2-Aminoadipate; (R)-2-Hydroxybutane-1,2,4-tricarboxylate; 4-Phospho-L-aspartate; L-2-Amino-6-oxoheptanedioate; 2,3,4,5-Tetrahydrodipicolinate; (Z)-But-1-ene-1,2,4-tricarboxylate; L-2-Aminoadipate 6-semialdehyde; N6-Acetyl-LL-2,6-diaminoheptanedioate; N-Succinyl-LL-2,6-diaminoheptanedioate; N-Succinyl-2-L-amino-6-oxoheptanedioate; UDP-N-acetylmuramoyl-L-alanyl-gamma-D-glutamyl-meso-2,6-diaminopimelate; UDP-N-acetylmuramoyl-L-alanyl-D-glutamyl-6-carboxy-L-lysyl-D-alanyl-D-alanine; alpha-Aminoadipoyl-S-acyl enzyme; N-Acetyl-L-2-amino-6-oxopimelate; L-2-Aminoadipate adenylate; Homoisocitrate; L-Pyrrolysine; LysW-gamma-L-alpha-aminoadipate; LysW-gamma-L-alpha-aminoadipyl 6-phosphate; LysW-gamma-L-alpha-aminoadipate 6-semialdehyde; LysW-gamma-L-lysine; (2S,4S)-4-Hydroxy-2,3,4,5-tetrahydrodipicolinate; (2R,3R)-3-Methylornithine; (2R,3R)-3-Methylornithinyl-N6-lysine; (2R,3R)-3-Methylglutamyl-5-semialdehyde-N6-lysine

Modules complete in this genome:
* Lysine biosynthesis, DAP aminotransferase pathway, aspartate => lysine (M00527)

Related pathways:
* Glycolysis / Gluconeogenesis; Citrate cycle (TCA cycle); Alanine, aspartate and glutamate metabolism; Glycine, serine and threonine metabolism; Lysine degradation; Pyruvate metabolism; Tropane, piperidine and pyridine alkaloid biosynthesis
